# Cytoskeleton organisation > microfilament network > actin polymerisation > profilin actin nucleation protein

Organism: Eucalyptus grandis
Source: MapMan bin assignment (PLAZA 5.0)

Genes assigned to this bin (7):
- Eucgr.L01578
- LOC104422954 (profilin)
- LOC104436268 (profilin)
- LOC104436548 (profilin-1)
- Eucgr.J02930
- LOC108956025 (uncharacterized LOC108956025)
- LOC104438203 (profilin-2)

Identifier: 20.2.2.3
Parent bin: Cytoskeleton organisation > microfilament network > actin polymerisation
